Clusters of the STRING functional association network
Organism: Riemerella anatipestifer
Each line gives the genes, then the name.

AB406_0152, fecA, AB406_0177, AB406_0178, AB406_0179, AB406_0180, AB406_0181, AB406_0182, AB406_0183, AB406_0184, AB406_0185, AB406_0186, pnuC, yhdG, AB406_0672, pfeA, fepA, AB406_0731, AB406_0746, AB406_0747, fepA-2, AB406_0896, AB406_1183, AB406_1184, AB406_1445, AB406_1463, AB406_1464, AB406_1465, pfeA-3, dtpT, AB406_1514, AB406_2119, AB406_2224, AB406_2225, btuB-2 -> Mixed, incl. TonB dependent receptor, and Starch-binding associating with outer membrane
AB406_0152, AB406_0672, pfeA, fepA, AB406_0731, AB406_0746, AB406_0747, fepA-2, AB406_0896, AB406_1183, AB406_1184, AB406_1445, AB406_1463, AB406_1464, AB406_1465, pfeA-3, dtpT, AB406_1514, AB406_2119, AB406_2224, AB406_2225, btuB-2 -> Mixed, incl. TonB dependent receptor, and Starch-binding associating with outer membrane
AB406_0152, fepA, AB406_0731, fepA-2, AB406_0896, AB406_1183, AB406_1184, AB406_1463, AB406_1464, AB406_1465, AB406_2224, AB406_2225, btuB-2 -> TonB-dependent outer membrane protein, SusC/RagA, and SusD family
fepA-2, AB406_0896, AB406_1183, AB406_1184, AB406_1463, AB406_1464, AB406_1465 -> Starch-binding associating with outer membrane, and TonB-dependent outer membrane protein, SusC/RagA
AB406_0746, AB406_0747, pfeA-3, dtpT, AB406_1514 -> Mixed, incl. POT family, and Thioredoxin-like fold
fecA, AB406_0177, AB406_0178, AB406_0179, AB406_0180, AB406_0181, AB406_0182, AB406_0183, AB406_0184, AB406_0185 -> Mixed, incl. Protein carboxylation, and Signaling receptor activity
fecA, AB406_0177, AB406_0178, AB406_0179, AB406_0180 -> Mixed, incl. Protein carboxylation, and Signaling receptor activity
AB406_0181, AB406_0182, AB406_0183, AB406_0184, AB406_0185 -> Mixed, incl. SusD-like, N-terminal, and TonB-dependent outer membrane protein, SusC/RagA
AB406_0808, yheS-2, trmH, AB406_0916, AB406_0917, AB406_0918, AB406_0919, bamA, AB406_0921, sadH, AB406_1425 -> Mixed, incl. Protein insertion into membrane, and Virulence factor BrkB
AB406_0808, AB406_0917, AB406_0918, bamA, AB406_1425 -> Protein insertion into membrane, and PepSY-associated TM region
AB406_0076, rhlE, rlmB, rsfS, rhlE-2, cgtA, ppiB -> Mixed, incl. RNA helicase, DEAD-box type, Q motif, and Repressor
AB406_0149, AB406_0150, AB406_0151, AB406_0239, AB406_0240, AB406_0440, AB406_0441, AB406_0442, AB406_0523, AB406_0966, AB406_0967, AB406_1150, ypdA, lytR, AB406_1368, AB406_1369, AB406_1370, msbA-2, AB406_1373, AB406_1374, AB406_1375, AB406_1376, AB406_1794, AB406_1795, AB406_1839, AB406_1873, AB406_2147, trxC, AB406_2149, AB406_2202, AB406_2203 -> Mixed, incl. Intracellular signal transduction, and Putative DNA-binding protein, HU-related
AB406_0239, AB406_0240, AB406_0440, AB406_0441, AB406_0442, AB406_0523, AB406_0966, AB406_0967, AB406_1150, AB406_1368, AB406_1369, AB406_1370, msbA-2, AB406_1373, AB406_1374, AB406_1375, AB406_1376, AB406_1794, AB406_1795, AB406_1839, AB406_1873, AB406_2147, trxC, AB406_2149, AB406_2202, AB406_2203 -> Mostly uncharacterized, incl. Putative DNA-binding protein, HU-related, and Outer membrane protein beta-barrel domain
AB406_0239, AB406_0240, AB406_0440, AB406_0441, AB406_0442, AB406_0523, AB406_1794, AB406_1795, AB406_1839, AB406_2147, trxC, AB406_2149, AB406_2202, AB406_2203 -> Mixed, incl. Outer membrane protein beta-barrel domain, and Peptidase S46
AB406_0239, AB406_0240, AB406_0440, AB406_0441, AB406_0442, AB406_0523, AB406_1839 -> Mixed, incl. Outer membrane protein beta-barrel domain, and Penicillinase repressor
msbA-2, AB406_1373, AB406_1374, AB406_1375, AB406_1376 -> Putative DNA-binding protein, HU-related, and Type 1 protein exporter
AB406_0149, AB406_0150, AB406_0151, ypdA, lytR -> Histidine kinase, and LytTR DNA-binding domain
AB406_0127, AB406_0128, AB406_0129, uidB, AB406_0131, AB406_0132, AB406_0133, bglA, AB406_0135, AB406_0136, AB406_0137, AB406_0138, prtP, AB406_1357, fucP, AB406_1359 -> Mixed, incl. Glycoside hydrolase superfamily, and Galactose-binding-like domain superfamily
AB406_0127, AB406_0128, AB406_0129, uidB, AB406_0131, AB406_0132, AB406_0133, bglA, AB406_0135, AB406_0136 -> Glycoside hydrolase superfamily, and Galactose-binding-like domain superfamily
AB406_0129, uidB, AB406_0131, AB406_0132, AB406_0133 -> Beta-glucan metabolic process, and Glycosidase
AB406_0250, AB406_0251, AB406_0252, AB406_0253, AB406_0254 -> Mixed, incl. Putative auto-transporter adhesin, head GIN domain, and Site-specific DNA-methyltransferase (adenine-specific) activity
crp, AB406_1253, apbE, AB406_1591, AB406_1592, ankX, AB406_1594, AB406_1595, AB406_1596, btuB, AB406_1934, AB406_1935, ygaV, AB406_1937, AB406_1938, AB406_1939, AB406_1940, AB406_1941, AB406_2072, AB406_2073, AB406_2074, AB406_2075, AB406_2076, AB406_2136, yoeB, yefM, AB406_2140, AB406_2141, AB406_2142, AB406_2143 -> Mixed, incl. Cyclic nucleotide-binding domain superfamily, and Signal
crp, AB406_1253, apbE, AB406_1591, AB406_1592, ankX, AB406_1594, AB406_1595, AB406_1596, btuB, AB406_2072, AB406_2073, AB406_2074, AB406_2075, AB406_2076, AB406_2136, yoeB, yefM, AB406_2140, AB406_2141, AB406_2142, AB406_2143 -> Mixed, incl. Cyclic nucleotide-binding domain superfamily, and Iron coordination entity transport
crp, AB406_1253, apbE, AB406_1591, AB406_1592, ankX, AB406_1594, AB406_1595, AB406_1596, btuB, AB406_2072, AB406_2073, AB406_2074, AB406_2075, AB406_2076 -> Mixed, incl. Cyclic nucleotide-binding domain superfamily, and Response to metal ion
apbE, AB406_1591, AB406_1592, ankX, AB406_1594, AB406_1595, btuB -> Mixed, incl. Flavoprotein-like superfamily, and Iron coordination entity transport
crp, AB406_1253, AB406_2072, AB406_2073, AB406_2074, AB406_2075, AB406_2076 -> Mixed, incl. Cyclic nucleotide-binding domain superfamily, and Response to metal ion
proS, valS, argS, gltX, leuS, ileS, asnS, alaS, pheS, glnS, metG, pheT, thrS, aspS -> tRNA aminoacylation
AB406_2136, yoeB, yefM, AB406_2140, AB406_2141, AB406_2142, AB406_2143 -> Mixed, incl. CAAX-box protein processing, and Cyclic nucleotide-monophosphate binding domain
AB406_1937, AB406_1938, AB406_1939, AB406_1940, AB406_1941 -> Mixed, incl. Outer membrane protein beta-barrel domain, and Signal
AB406_0082, AB406_0083, AB406_0084, AB406_0085, AB406_0086, AB406_0174, AB406_0193, AB406_0194, AB406_0195, cspG, cspA, AB406_0202, AB406_0203, AB406_0434, AB406_0435, AB406_0857, rnc, AB406_0861, AB406_0862, AB406_0863, AB406_1503, yqiK, AB406_1505, AB406_1506, AB406_1507, AB406_1508, AB406_1660, AB406_1661, AB406_1662, AB406_2343, AB406_2344, AB406_2361, AB406_2362, czcD-3, AB406_2364 -> Mostly uncharacterized, incl. Cold-shock protein, DNA-binding, and Protein binding
AB406_0082, AB406_0083, AB406_0084, AB406_0085, AB406_0086, AB406_0174, AB406_0193, AB406_0194, AB406_0195, cspG, cspA, AB406_0202, AB406_0203, AB406_0434, AB406_0435, AB406_2361, AB406_2362, czcD-3, AB406_2364 -> Mostly uncharacterized, incl. Cold-shock protein, DNA-binding, and Cell-cell adhesion
proS, argS, leuS, ileS, glnS, metG -> Aminoacyl-tRNA synthetase, class I, conserved site, and tRNA synthetases class I (M)
AB406_0174, AB406_0193, AB406_0194, AB406_0195, cspG, cspA, AB406_0202, AB406_0203, AB406_0434, AB406_0435 -> Mixed, incl. Cold-shock protein, DNA-binding, and Cell-cell adhesion
AB406_0193, AB406_0194, AB406_0195, cspG, cspA -> Mixed, incl. Cold-shock protein, DNA-binding
AB406_0082, AB406_0083, AB406_0084, AB406_0085, AB406_0086 -> Mixed, incl. NAD+ nucleosidase activity
AB406_0857, rnc, AB406_0861, AB406_0862, AB406_0863, AB406_1503, yqiK, AB406_1505, AB406_1506, AB406_1507, AB406_1508, AB406_2343, AB406_2344 -> Mostly uncharacterized, incl. Band 7 domain, and Double-stranded RNA binding motif
AB406_1503, yqiK, AB406_1505, AB406_1506, AB406_1507 -> Mixed, incl. Band 7 domain, and Chromosome condensation
AB406_0857, rnc, AB406_0861, AB406_0862, AB406_0863 -> Mixed, incl. Double-stranded RNA binding motif
AB406_0062, AB406_0063, AB406_0064, AB406_0065, AB406_0066, AB406_0073, AB406_0087, AB406_0088, clcA, AB406_0208, AB406_0605, AB406_0606, fecA-2, AB406_0708, AB406_0816, AB406_0944, yheS-3, AB406_1083, AB406_1084, AB406_1202, AB406_1204, AB406_1288, AB406_1289, AB406_1290, msbA, dtpA, AB406_1656, yqhD, AB406_1786, AB406_1994, tri1, AB406_2348, AB406_2349, AB406_2350, AB406_2351, AB406_2352, AB406_2353, AB406_2382, AB406_2383 -> Mixed, incl. Protein of unknown function (Porph_ging), and Regulation of growth
AB406_0073, clcA, AB406_0208, AB406_0605, AB406_0606, fecA-2, AB406_0708, AB406_0816, AB406_0944, yheS-3, AB406_1083, AB406_1084, AB406_1202, AB406_1204, AB406_1288, AB406_1289, AB406_1290, msbA, dtpA, AB406_1656, yqhD, AB406_1786, AB406_1994, tri1, AB406_2348, AB406_2349, AB406_2350, AB406_2351, AB406_2352, AB406_2353 -> Mixed, incl. Protein of unknown function (Porph_ging), and Siderophore transmembrane transporter activity
